AGORA2 Streptococcus pyogenes MGAS9429: CoA synthesis
Organism: Streptococcus pyogenes MGAS9429
11 reactions and 11 genes.

1. acyl-carrier protein synthase, EC 2.7.8.7
   apoprotein + CoA → acyl carrier protein + H+ + adenosine 3,5-bismonophosphate(4-)  (cytosol)
   Genes: g.1107.peg.690 or g.1107.peg.861

2. Pantothenate Kinase, EC 2.7.1.33
   ATP + (R)-Pantothenate → D-4-Phosphopantothenate + ADP + H+  (cytosol)
   Genes: 370551.3.peg.1047

3. Phosphopantothenate-Cysteine Ligase, EC 6.3.2.-, 6.3.2.5
   D-4-Phosphopantothenate + ATP + L-cysteine → N-((R)-4-Phosphopantothenoyl)-L-cysteine + AMP + H+ + Diphosphate  (cytosol)
   Genes: 370551.3.peg.1037

4. Phosphopantothenoylcysteine Decarboxylase, EC 4.1.1.36
   N-((R)-4-Phosphopantothenoyl)-L-cysteine + H+ → CO2 + Pantetheine 4-phosphate  (cytosol)
   Genes: 370551.3.peg.1038

5. Phosphopantetheine Adenylyltransferase (Ec 2.7.7.3)
   ATP + H+ + Pantetheine 4-phosphate → Dephospho-CoA + Diphosphate  (cytosol)
   Genes: 370551.3.peg.1260

6. Dephospho Coenzyme A Kinase, EC 2.7.1.24
   ATP + Dephospho-CoA → ADP + CoA + H+  (cytosol)
   Genes: 370551.3.peg.408

7. ATP:Pantothenate 4-Phosphotransferase, EC 2.7.1.33
   ATP + pantetheine ⇌ ADP + H+ + Pantetheine 4-phosphate  (cytosol)
   Genes: g.1107.peg.490

8. (R)-4-Phosphopantothenate:L-Cysteine Ligase Ec:6.3.2.5
   D-4-Phosphopantothenate + CTP + L-cysteine → N-((R)-4-Phosphopantothenoyl)-L-cysteine + CMP + H+ + Diphosphate  (cytosol)
   Genes: g.1107.peg.568

9. 2 dehydropantoate formaldehyde lyase 3 methyl 2 oxobutanoate forming
   2-Dehydropantoate ⇌ 3-methyl-2-oxobutanoate + formaldehyde  (cytosol)
   Genes: g.1107.peg.1779

10. 3-methyl-2-oxobutanoate hydroxymethyltransferase, EC 2.1.2.11
   3-methyl-2-oxobutanoate + H2O + 5,10-Methylenetetrahydrofolate → 2-Dehydropantoate + 5,6,7,8-Tetrahydrofolate  (cytosol)
   Genes: g.1107.peg.1779

11. 2 dehydropantoate 2 reductase, EC 1.1.1.169
   2-Dehydropantoate + H+ + NADPH ⇌ NADP+ + (R)-Pantoate  (cytosol)
   Genes: 370551.3.peg.714